RNA biosynthesis > transcriptional regulation > bZIP  transcription factor superfamily > TGA transcription factor activity > transcriptional co-activator (BOP)
Trochodendron aralioides, MapMan bin assignment (PLAZA 5.0)

Identifier: 15.5.4.4.2
Parent bin: RNA biosynthesis > transcriptional regulation > bZIP  transcription factor superfamily > TGA transcription factor activity

Genes assigned to this bin (3):
- TAR369G0506
- TAR633G1404
- TAR636G1191
